Pyrimidine biosynthesis in Methanoplanus endosymbiosus DSM 3599

Genome GCF_024662215.1 (Euryarchaeota); 8 of 10 orthologous groups present.

- PyrB, Asparta (COG0540; Hte carbamoyltransferase, catalytic subunit): L6E24_RS11720 (WP_257742161.1, 298 aa)
- AllB, Dihydroorotase (COG0044; EC 3.5.2.3): L6E24_RS13615 (WP_257742496.1, 447 aa)
  (S)-dihydroorotate + H2O = N-carbamoyl-L-aspartate + H(+)
- PyrD, Dihydroorotate dehydrogenase (COG0167; EC 1.3.5.2): L6E24_RS00810 (WP_257744052.1, 298 aa)
  (S)-dihydroorotate + a quinone = orotate + a quinol
- PyrE, Orotate phosphoribosyltransferase (COG0461; EC 2.4.2.10): L6E24_RS13570 (WP_257742487.1, 170 aa)
  orotidine 5'-phosphate + diphosphate = orotate + 5-phospho-alpha-D-ribose 1-diphosphate
- PyrF, Orotidine-5'-phosphate decarboxylase (COG0284; EC 4.1.1.23): L6E24_RS07390 (WP_257741352.1, 211 aa)
  orotidine 5'-phosphate + H(+) = UMP + CO2
- PyrH, Uridylate kinase (COG0528; EC 2.7.4.22): L6E24_RS09525 (WP_257741752.1, 268 aa), L6E24_RS11355 (WP_257742090.1, 234 aa)
  UMP + ATP = UDP + ADP
- Ndk, Nucleoside diphosphate kinase (COG0105; EC 2.7.4.6): L6E24_RS10955 (WP_257742016.1, 149 aa)
  (1) a ribonucleoside 5'-diphosphate + ATP = a ribonucleoside 5'-triphosphate + ADP. (2) a 2'-deoxyribonucleoside 5'-diphosphate + ATP = a 2'-deoxyribonucleoside 5'-triphosphate + ADP
- PyrG, CTP synthase (UTP-ammonia lyase) (COG0504; EC 6.3.4.2): L6E24_RS09745 (WP_308219118.1, 528 aa)
  UTP + L-glutamine + ATP + H2O = CTP + L-glutamate + ADP + phosphate + 2 H(+)
Not found in this genome: PyrC (COG0418), Adk (COG0563)
